Organism: Beta vulgaris
Source: MapMan bin assignment (PLAZA 5.0)

Genes assigned to this bin (2):
- EL10Ac1g00155
- EL10Ac6g14038

MapMan bin: Protein homeostasis > protein quality control > plastidial Hsp70 chaperone system > chaperone (cpHsc70)
Identifier: 19.1.4.1
Parent bin: Protein homeostasis > protein quality control > plastidial Hsp70 chaperone system
